DNA damage response > nucleotide excision repair (NER) > multi-functional TFIIh complex > CAK kinase module > cyclin subunit
Spirodela polyrhiza, MapMan bin assignment (PLAZA 5.0)

Identifier: 14.6.3.1.2
Parent bin: DNA damage response > nucleotide excision repair (NER) > multi-functional TFIIh complex > CAK kinase module

Genes assigned to this bin (1):
- Spipo19G0021400
